Pathway: Nitrogen metabolism - Spirosoma pollinicola
KEGG pathway spir00910
Organism: Spirosoma pollinicola (Prokaryotes > Bacteria > Bacteroidota > Spirosoma)
Projected from a reference pathway through KEGG orthologs, so not all of it need apply to this organism.
Class: Metabolism > Energy metabolism

Reactions:
* Nitrite => Ammonia. Ammonia + 3 NAD+ + 2 H2O <=> Nitrite + 3 NADH + 3 H+ (R00787, EC 1.7.1.15). Catalysed by nitrite reductase (NADH) large subunit: CWM47_11025; nitrite reductase (NADH) small subunit: nirD (CWM47_11020).
* Ammonia => L-Glutamine. ATP + L-Glutamate + Ammonia <=> ADP + Orthophosphate + L-Glutamine (R00253, EC 6.3.1.2). Catalysed by glutamine synthetase: CWM47_07540, CWM47_07545, CWM47_11250.
* L-Glutamate <=> Ammonia. L-Glutamate + NAD+ + H2O <=> 2-Oxoglutarate + Ammonia + NADH + H+ (R00243, EC 1.4.1.3). Catalysed by glutamate dehydrogenase (NAD(P)+): CWM47_10780.
* L-Glutamate <=> Ammonia. L-Glutamate + NADP+ + H2O <=> 2-Oxoglutarate + Ammonia + NADPH + H+ (R00248, EC 1.4.1.13, 1.4.1.3). Catalysed by glutamate dehydrogenase (NAD(P)+): CWM47_10780; glutamate synthase (NADPH) large chain: CWM47_08000; glutamate synthase (NADPH) small chain: gltD (CWM47_07995).
* L-Glutamine => L-Glutamate. 2 L-Glutamate + NADP+ <=> L-Glutamine + 2-Oxoglutarate + NADPH + H+ (R00114, EC 1.4.1.13). Catalysed by glutamate synthase (NADPH) large chain: CWM47_08000; glutamate synthase (NADPH) small chain: gltD.
* CO2 => HCO3-. HCO3- + H+ <=> CO2 + H2O (R10092, EC 4.2.1.1). Catalysed by carbonic anhydrase: CWM47_01045, CWM47_30435.
* Nitrile => Ammonia. Nitrile + 2 H2O <=> Carboxylate + Ammonia (R00540, EC 3.5.5.1). Catalysed by nitrilase: CWM47_14150.

Other genes on the map:
* CWM47_11040: MFS transporter [K02575]
